# Predicted complex PRKN-RBBP6-SRSF8
Organism: Homo sapiens
Complex Portal accession: CPX-17650

Components:
PRKN (E3 ubiquitin-protein ligase parkin, UniProt O60260)
RBBP6 (E3 ubiquitin-protein ligase RBBP6, UniProt Q7Z6E9)
SRSF8 (Serine/arginine-rich splicing factor 8, UniProt Q9BRL6)

hu.MAP: huMAP3_09636.1
Evidence: machine learning method evidence used in automatic assertion (ECO:0008004)